Purine metabolism in Bacillus filamentosus SGD 14
Subsystem of EMBL GEMs Bacillus filamentosus SGD 14, a genome-scale metabolic model of Bacillus filamentosus SGD 14. It holds 4 reactions and 5 genes.
The model file names no subsystems; reactions are grouped by the subsystem or pathway that their identifiers have in BiGG, VMH, KEGG or MetaCyc, so a group may be only a fragment of its pathway.

reaction | equation | compartment | EC | gene rule | PMID
ALLTNt2r: Allantoin transport in via proton symport | Allantoin [extracellular space] + H+ [extracellular space] ⇌ Allantoin [cytosol] + H+ [cytosol] | several | - | B1B01_RS20190 [WP_019390790_1] or B1B01_RS02650 [WP_046217834_1] | -
DADNK: Deoxyadenosine kinase | ATP + Deoxyadenosine → ADP + DAMP + H+ | cytosol | 2.7.1.76 | B1B01_RS25360 [WP_040058532_1] | -
DGNSK: Deoxyguanosine kinase | ATP + Deoxyguanosine → ADP + DGMP + H+ | cytosol | 2.7.1.113, 2.7.1.145, 2.7.1.74 | B1B01_RS25355 [WP_040058531_1] | -
NDPK9: Nucleoside diphosphate kinase  ATPIDP | ATP + IDP → ADP + ITP | cytosol | 2.7.4.6 | ndk [WP_019391681_1] | -

Genes: B1B01_RS20190, B1B01_RS02650, B1B01_RS25360, B1B01_RS25355, ndk